A KEGG organism pathway
Organism: Aliisedimentitalea scapharcae (Prokaryotes > Bacteria > Alphaproteobacteria > Aliisedimentitalea)
Genes are placed on KEGG's reference pathway by orthology. The organism may not use every step.

Interactions and regulation (reference wiring, genes placed by orthology):
* Key: -> activation, -| inhibition, => induced expression, =| repressed expression, --- binding, -+- dissociation, ..> indirect effect, -/- lost interaction, ... state change.
* QEZ52_03540 [MMAB] -> Cob(II)alamin (binding/association)
* Cobamide coenzyme -> scpA
* Cobamide coenzyme --- meaB
* meaB --- scpA

Genes:
* QEZ52_03540: cob(I)yrinic acid a,c-diamide adenosyltransferase [K00798; EC 2.5.1.17]
* meaB (QEZ52_08650): (GenBank) methylmalonyl Co-A mutase-associated GTPase MeaB [K07588; EC 3.6.5.-]
* scpA (QEZ52_15970): (GenBank) methylmalonyl-CoA mutase [K01847; EC 5.4.99.2]
* bmt (QEZ52_12065): (GenBank) betaine--homocysteine S-methyltransferase [K00548; EC 2.1.1.13]
* QEZ52_12745: methyltetrahydrofolate cobalamin methyltransferase [K00548; EC 2.1.1.13]

Name of this pathway: Cobalamin transport and metabolism - Aliisedimentitalea scapharcae
KEGG pathway asca04980
Class: Organismal Systems > Digestive system
